Glycerophospholipid metabolism in Dolosicoccus paucivorans

Class: Membrane lipid metabolism. Proteins placed by automatic annotation (unreviewed entries).

Member: glycerol-3-phosphate dehydrogenase [NAD(P)(+)] (EC 1.1.1.94); glycerol-3-phosphate dehydrogenase (NAD(+)) (EC 1.1.1.8). Genes: gpsA (CJ205_04305, A0A2N6SMV8)
  sn-glycerol 3-phosphate + NAD(+) = dihydroxyacetone phosphate + NADH + H(+) [RHEA:11092]
  sn-glycerol 3-phosphate + NADP(+) = dihydroxyacetone phosphate + NADPH + H(+) [RHEA:11096]
